# ZIM targets

Organism: Arabidopsis thaliana
Source: PlantRegMap
Method: promoter motif matches that lie in conserved elements or pass the FunTFBS conservation filter

Targets with a functional binding site (FunTFBS) (318):
ABF3, ACD1-LIKE, ACHT4, ACT7, AFB2, ALDH2B4, ALDH3I1, ALN, APX2, ARLA1C, arpc2b, ASN3, AT1G01830, AT1G02305, AT1G02490, AT1G02813, AT1G04570, AT1G05860, AT1G11210, AT1G13370, AT1G17540, AT1G17545, AT1G20070, AT1G20225, AT1G20230,
AT1G21920, AT1G22160, AT1G22767, AT1G25370, AT1G26270, AT1G26850, AT1G30690, AT1G35210, AT1G47970, AT1G52860, AT1G52870, AT1G61260, AT1G61620, AT1G62290, AT1G63980, AT1G64050, AT1G67360, AT1G67365, AT1G67570, AT1G70590, AT1G72480, AT1G75730, AT1G77250, AT1G77580, AT1G77660,
AT1G80400, AT1G80950, AT2G01920, AT2G17850, AT2G20110, AT2G20920, AT2G21780, AT2G23348, AT2G28330, AT2G30100, AT2G32760, AT2G33390, AT2G35260, AT2G35470, AT2G35480, AT2G37100, AT2G37470, AT2G37585, AT2G38160, AT2G38660, AT2G40010, AT2G40020, AT2G41550, AT2G41830, AT2G44198,
AT2G44200, AT2G45620, AT2G45695, AT2G46060, AT2G46550, AT2G47020, AT3G02190, AT3G02200, AT3G03880, AT3G04590, AT3G05110, AT3G07870, AT3G09690, AT3G10310, AT3G12440, AT3G12460, AT3G17020, AT3G17160, AT3G17430, AT3G18350, AT3G22100, AT3G27540, AT3G43110, AT3G46540, AT3G46630,
AT3G48880, AT3G49650, AT3G50751, AT3G53390, AT3G53730, AT3G56360, AT3G60800, AT3G61790, AT3G62870, AT4G03115, AT4G03120, AT4G04940, AT4G11970, AT4G14270, AT4G16980, AT4G17940, AT4G18230, AT4G18570, AT4G18950, AT4G18970, AT4G24370, AT4G24380, AT4G25660, AT4G28260, AT4G31450,
AT4G31810, AT4G32760, AT4G36820, AT4G38710, AT4G39361, AT4G40030, AT4G40040, AT4G40042, AT4G40045, AT5G01350, AT5G02220, AT5G03330, AT5G03660, AT5G06480, AT5G10650, AT5G10946, AT5G13760, AT5G14480, AT5G15750, AT5G17010, AT5G20190, AT5G25510, AT5G25520, AT5G25790, AT5G37667,
AT5G37670, AT5G40490, AT5G42330, AT5G45410, AT5G47229, AT5G47330, AT5G47340, AT5G51570, AT5G53310, AT5G53360, AT5G59020, AT5G59690, AT5G62550, AT5G63460, AT5G63940, AT5G64320, AT5G65480, AtMT4b, AVP1, BEH1, BET10, BIP1, BTF3, CBL1, CML37,
CMPG2, COI1, COR413IM1, CPL2, cPT1, CRN, CRT1b, CSLD5, CYC1BAT, CYCA1;2, CYCB2;3, CYCB2;4, DGAT3, DGD1, DiT1, DML1, ECT11, ELF5A-1, ERF5, ERO2, EXL3, ftsh9, GATA16, GAUT7, GC1,
GolS1, GolS2, GR-RBP5, GR-RBP6, GRP2, GSTU3, GSTU9, GTE2, GTE7, HAI2, HIS4, HMGA, HMGB1, HMGB4, HPR, HSP93-III, HTA7, HTB1, HVA22B, IAA19, IAA2, IAA8, ICK1, ISPF, ITPK1,
IWS1, LGT8, LGT9, LHCA4, LHCB4.1, LOS2, MAB1, MGDC, ML4, MTO3, MYB3R-3, NF-YB8, NHX4, NIMIN-2, NPX1, NRPB7, NRT1.5, NUP1, PAB2, PAB4, PAI1, PAL1, PAL4, PC-MYB1, PCL1,
PEPC1, PGM3, PLE, POM1, PP2C5, PP2CG1, PPa2, PPa5, PQL3, PRR5, PRR7, PS2, PUP5, RAN-1, RAN2, RBP47A, RBP47C, RDR1, RDR2, RHL2, ROC3, ROPGEF1, ROPGEF14, ROPGEF4, SAHH2,
SAP7, SAUR36, SCE1, SCL8, SCO1, SERAT1;1, SIP1, SIZ1, SOG1, SS4, SSE1, SSP4, SUMO2, SUMO3, SUT2, SYP73, TAP46, TBL4, TCP9, TFIIS, TIP1;3, TIR1, TKL, TMKL1, TOC120,
TOC132, TOM1, TOZ, TPLATE, TPR1, TRX3, UBC10, UBC18, UBC23, UBC9, UGP3, UVR3, VDAC1, VDAC3, WIP2, WRKY11, WRKY17, ZFN2

Targets with a motif in a conserved element (534):
AAC1, AAC2, AAE13, ABCB22, ABCI8, ACO2, ACS10, ACS12, ACT11, ACT12, ACT8, AFB3, AGP17, AILP1, AK-HSDH I, ALG3, ALY1, AOX1A, APA1, APK1A, APL4, APX6, ARAD1, ARF17, ASA2,
ASG5, ASG8, ASN2, ASY3, AT1G01240, AT1G02270, AT1G06070, AT1G08240, AT1G09470, AT1G11220, AT1G11230, AT1G11700, AT1G12500, AT1G12590, AT1G12650, AT1G15125, AT1G15290, AT1G15320, AT1G15330, AT1G15730, AT1G15870, AT1G16080, AT1G16270, AT1G17232, AT1G19110,
AT1G19394, AT1G19396, AT1G19960, AT1G21200, AT1G21528, AT1G22040, AT1G28530, AT1G30860, AT1G31520, AT1G31772, AT1G34360, AT1G44920, AT1G47497, AT1G48830, AT1G48840, AT1G49580, AT1G50890, AT1G52415, AT1G53025, AT1G54260, AT1G55265, AT1G55340, AT1G56165, AT1G60380, AT1G60890,
AT1G62780, AT1G63490, AT1G64235, AT1G64618, AT1G69350, AT1G69450, AT1G69480, AT1G70950, AT1G71000, AT1G71730, AT1G71740, AT1G72180, AT1G72240, AT1G73020, AT1G74250, AT1G74448, AT1G74450, AT1G74458, AT1G74460, AT1G74470, AT1G74640, AT1G75190, AT1G76740, AT1G77405, AT1G77680,
AT1G77750, AT1G80720, AT2G04850, AT2G07746, AT2G16668, AT2G17280, AT2G17705, AT2G17710, AT2G17970, AT2G17972, AT2G21520, AT2G22080, AT2G22100, AT2G22122, AT2G24060, AT2G24240, AT2G27850, AT2G29030, AT2G29180, AT2G29500, AT2G29510, AT2G30105, AT2G33490, AT2G34050, AT2G36140,
AT2G36145, AT2G37070, AT2G37650, AT2G40480, AT2G41178, AT2G44420, AT2G45720, AT2G45730, AT2G46600, AT2G46915, AT3G01142, AT3G01472, AT3G04721, AT3G04960, AT3G05270, AT3G05545, AT3G06040, AT3G08890, AT3G08910, AT3G09980, AT3G10880, AT3G12100, AT3G12410, AT3G13880, AT3G14185,
AT3G15110, AT3G15111, AT3G16680, AT3G19615, AT3G19900, AT3G20885, AT3G20890, AT3G24614, AT3G24615, AT3G25410, AT3G27400, AT3G27550, AT3G27555, AT3G29305, AT3G29310, AT3G44955, AT3G45930, AT3G46320, AT3G46450, AT3G46585, AT3G46760, AT3G47890, AT3G48480, AT3G49370, AT3G50337,
AT3G50580, AT3G50860, AT3G51720, AT3G53611, AT3G53950, AT3G53990, AT3G56270, AT3G56460, AT3G56470, AT3G56880, AT3G57280, AT3G58110, AT3G59480, AT3G60690, AT3G60780, AT3G61827, AT3G61829, AT3G62500, AT3G62650, AT3G62940, AT3G63390, AT3G63400, AT3G66654, AT4G00752, AT4G01610,
AT4G01860, AT4G01865, AT4G01870, AT4G03260, AT4G09649, AT4G10360, AT4G15010, AT4G15020, AT4G16490, AT4G16580, AT4G18810, AT4G18815, AT4G22240, AT4G23840, AT4G23970, AT4G25670, AT4G25672, AT4G26020, AT4G26400, AT4G26795, AT4G27875, AT4G27880, AT4G27980, AT4G28230, AT4G29000,
AT4G29120, AT4G29930, AT4G30620, AT4G30640, AT4G30660, AT4G30680, AT4G32290, AT4G32620, AT4G32630, AT4G32860, AT4G33500, AT4G36050, AT4G36648, AT4G36660, AT4G37090, AT4G37660, AT4G37880, AT4G37895, AT4G38060, AT4G39615, AT4G39952, AT4G40050, AT5G01950, AT5G01960, AT5G02280,
AT5G02370, AT5G02740, AT5G02811, AT5G02830, AT5G03460, AT5G04250, AT5G05200, AT5G05210, AT5G05250, AT5G05365, AT5G06580, AT5G07150, AT5G07330, AT5G09225, AT5G10390, AT5G10980, AT5G11090, AT5G11225, AT5G11325, AT5G11650, AT5G11990, AT5G12850, AT5G15500, AT5G15510, AT5G17560,
AT5G18630, AT5G18900, AT5G19900, AT5G23400, AT5G24570, AT5G24870, AT5G25280, AT5G27550, AT5G27560, AT5G40570, AT5G40640, AT5G45745, AT5G48730, AT5G50740, AT5G51560, AT5G52180, AT5G52550, AT5G52552, AT5G55220, AT5G55580, AT5G55840, AT5G56260, AT5G57580, AT5G57650, AT5G57655,
AT5G57950, AT5G58030, AT5G58750, AT5G59230, AT5G59385, AT5G59395, AT5G59400, AT5G59970, AT5G60520, AT5G61040, AT5G61620, AT5G63370, AT5G64910, AT5G65360, AT5G66330, AT5G66710, AT5G67490, AT7SL-1, ATG8F, ATMG00140, ATMG00950, ATPD, ATSYTF, AUF1, BCA4,
BDG1, bHLH11, BIL4, BPS1, BSK10, BT4, BTI2, BZIP61, CAMBP25, CaS, CAT8, CBL9, CDC48C, CHR17, CLE10, CLPC1, CLUB, CNGC6, COG0212, CPA, CPN60B, Cpn60beta2, Cpn60beta3, CRK3, CRR21,
CYCA1;1, CYCB1;3, CYP51G1, DEG13, DPE2, DRM3, DRP5A, DRS1, E1 ALPHA, ECT4, ECT5, EHD2, EIF4B2, EMB1241, EMB2261, EMB2745, EME1A, ERL1, ETR2, EXO70G1, FAH1, FBA6, FBA8, FBX2, Fes1C,
ftsh7, GAF1, GAMMA-TIP, GBSS1, GDC1, GH3.3, GH9C1, GLDP1, GRF10, GRF11, GRF2, GRF7, GRP2B, GSL1, HA1, HAC1, HAC12, HAC5, HAI1, HB-1, HOG1, HS1, HSC70-1, HSL1, HSP70,
HTA12, HTA2, HTA6, IAA5, ICK5, IMK2, IMS1, KINESIN-12B, KING1, KRP6, LACS9, LCL1, LDL2, LETM1, Lhca6, LPLAT1, LSM3A, MAA3, MAP1B, MAP3KA, MAP65-9, MAPKKK17, MBD4, MBF1C, MCT2,
MDAR1, MDAR4, MDP40, MEI1, MGP1, MIR172d, MIR398b, MMD1, MOS14, MRH1, MRH2, MSH7, MSL4, MSL6, MUB1, MYB3R-4, NAC045, NAC057, NAC086, NF-YB10, NF-YB2, NF-YC2, NFD3, NHX1, NTRC,
NUC-L1, OEP16-1, OGG1, ORC2, ORC5, ORS1, OTP51, OVA9, PAB8, PAL2, PDCB5, PDV2, PDX1.2, PEX11D, PEX19-1, PEX19-2, PGR5, PHOS32, PID2, PIP1C, POK2, PP2-A1, PPa3, PRF4, PRP40C,
PUB26, QC, RAB18, RAB8, RABA1c, RAD23D, RALFL17, RBCS1A, RBP47B, RBP47C', RID2, RID3, ROPGEF3, RPB5E, RPL34, RPL3P, RPS15A, RR24, RS31a, RSR4, RST1, SARA1A, SDH2-1, SEC, SK32,
SKIP5, SNRK2.5, SP1L3, SPP2, SPPL3, SPS1F, SRT2, STOP1, STP7, STRS2, SUMO1, SWI3C, SYP131, TAFII21, TH7, TIC, TIM23-1, TLP8, TNO1, TOC1, TPS11, TSPO, TT12, TUB6, UBC29,
UPS1, USP, VDAC2, VPS35A, VPS46.2, WIP3, XK-1, XT2, ZFN1

Transcription factor gene: AT4G24470
Family: GATA
Product: GATA-type zinc finger protein with TIFY domain-containing protein
